A KEGG organism pathway
Organism: Xanthomonas cucurbitae (Prokaryotes > Bacteria > other Gammaproteobacteria > Xanthomonas)
The steps and any description are KEGG's general ones. This genome's genes are matched to them by orthology.

[Reaction sequence 1]
Step 1: D-Glucose 1-phosphate => dTDP-glucose. dTTP + D-Glucose 1-phosphate <=> Diphosphate + dTDP-glucose (R02328, EC 2.7.7.24). Catalysed by glucose-1-phosphate thymidylyltransferase: rfbA (EBN15_02455).
Step 2: dTDP-glucose => dTDP-4-oxo-6-deoxy-D-glucose. dTDP-glucose <=> dTDP-4-oxo-6-deoxy-D-glucose + H2O (R06513, EC 4.2.1.46). Catalysed by dTDP-glucose 4,6-dehydratase: rfbB (EBN15_02450).
Step 3: dTDP-4-oxo-6-deoxy-D-glucose <=> dTDP-4-dehydro-beta-L-rhamnose (R06514, EC 5.1.3.13). Catalysed by dTDP-4-dehydrorhamnose 3,5-epimerase: rfbC (EBN15_02460).
Step 4: dTDP-4-dehydro-beta-L-rhamnose => dTDP-L-rhamnose. dTDP-L-rhamnose + NADP+ <=> dTDP-4-dehydro-beta-L-rhamnose + NADPH + H+ (R02777, EC 1.1.1.133). Catalysed by dTDP-4-dehydrorhamnose reductase: rfbD (EBN15_02465).

[Further reactions]
D-Glucose 1-phosphate <=> D-Glucose 6-phosphate (R08639, EC 5.4.2.2). Catalysed by phosphomannomutase / phosphoglucomutase: EBN15_18370.
1D-myo-Inositol 3-phosphate => myo-Inositol. 1D-myo-Inositol 3-phosphate + H2O <=> myo-Inositol + Orthophosphate (R01187, EC 3.1.3.25). Catalysed by myo-inositol-1(or 4)-monophosphatase: EBN15_10450.
D-Glucose => D-Glucose 6-phosphate. ATP + D-Glucose <=> ADP + D-Glucose 6-phosphate (R00299, EC 2.7.1.2). Catalysed by glucokinase: EBN15_11100, EBN15_13400.

[Compounds on the reference map, across all species]
D-Glucose; D-Glucose 6-phosphate; D-Glucose 1-phosphate; myo-Inositol; Streptomycin; dTDP-4-dehydro-beta-L-rhamnose; 2,4,6/3,5-Pentahydroxycyclohexanone; dTDP-glucose; Streptidine 6-phosphate; Streptomycin 6-phosphate; 1-Amino-1-deoxy-scyllo-inositol; Dihydrostreptomycin 6-phosphate; 1-Amino-1-deoxy-scyllo-inositol 4-phosphate; 1-Guanidino-1-deoxy-scyllo-inositol 4-phosphate; 1D-1-Guanidino-3-amino-1,3-dideoxy-scyllo-inositol; dTDP-L-rhamnose; dTDP-L-dihydrostreptose; 1D-myo-Inositol 3-phosphate; 1-Guanidino-1-deoxy-scyllo-inositol; 1D-1-Guanidino-1-deoxy-3-dehydro-scyllo-inositol; O-(1->4)-alpha-L-Dihydrostreptosyl-streptidine 6-phosphate; NDP-N-methyl-L-glucosamine; N1-Amidinostreptamine 6-phosphate; dTDP-4-oxo-6-deoxy-D-glucose

This pathway is Streptomycin biosynthesis - Xanthomonas cucurbitae.
KEGG pathway xcz00521
Class: Metabolism > Biosynthesis of other secondary metabolites

Streptomycin is an aminocyclitol-aminoglycoside antibiotic produced by Streptomyces griseus. Streptomycin consists of aminocyclitol (streptidine), 6-deoxyhexose (streptose), and N-methyl-L-glucosamine moieties, which are formed by independent biosynthetic pathways. All of the moieties are derived from D-glucose. The streptidine moiety is synthesized via myo-inositol, which is then oxidized at C-1 and transaminated to give scyllo-inosamine. After phosphorylation, the compound is transamidinated by arginine. The same procedure is repeated at the C-3 position. The streptose moiety is made from D-glucose via a dTDP-glucose pathway. The exact biosynthetic route for the N-methyl-L-glucosamine moiety is unknown, though the biosynthetic gene cluster have been proposed.

[Modules complete in this genome]
dTDP-L-Rha biosynthesis, Glc-1P => dTDP-L-Rha (M00793)

[Related pathways]
Polyketide sugar unit biosynthesis
